Organism: Triticum aestivum
Source: MapMan bin assignment (PLAZA 5.0)

Genes assigned to this bin (3):
- LOC123144055 (nucleoid-associated protein At4g30620, chloroplastic)
- LOC123136547 (nucleoid-associated protein At2g24020, chloroplastic)
- LOC123132479 (nucleoid-associated protein At4g30620, chloroplastic)

MapMan bin: Protein translocation > chloroplast > thylakoid membrane SRP insertion system > stromal sorting factor (STIC2)
Identifier: 23.1.7.2
Parent bin: Protein translocation > chloroplast > thylakoid membrane SRP insertion system
